Organism: Noviherbaspirillum sedimenti. Proteins placed by automatic annotation (unreviewed entries).

Sub-pathway: L-valine from pyruvate
Step 1 of 4: acetolactate synthase (EC 2.2.1.6). Genes: D3878_03545 (A0A3A3FX34), D3878_03540 (A0A3A3G2R2)
  2 pyruvate + H(+) = (2S)-2-acetolactate + CO2 [RHEA:25249]
Step 2 of 4: ketol-acid reductoisomerase (NADP(+)) (EC 1.1.1.86); ketol-acid reductoisomerase [NAD(P)(+)] (EC 1.1.1.383). Genes: ilvC (D3878_03550, A0A3A3FYH1)
  (2R)-2,3-dihydroxy-3-methylbutanoate + NADP(+) = (2S)-2-acetolactate + NADPH + H(+) [RHEA:22068]
  (2R,3R)-2,3-dihydroxy-3-methylpentanoate + NADP(+) = (S)-2-ethyl-2-hydroxy-3-oxobutanoate + NADPH + H(+) [RHEA:13493]
Step 3 of 4: dihydroxy-acid dehydratase (EC 4.2.1.9). Genes: ilvD (D3878_22840, A0A3A3G8C8), ilvD (D3878_11810, A0A3A3GMH8)
  (2R)-2,3-dihydroxy-3-methylbutanoate = 3-methyl-2-oxobutanoate + H2O [RHEA:24809]
  (2R,3R)-2,3-dihydroxy-3-methylpentanoate = (S)-3-methyl-2-oxopentanoate + H2O [RHEA:27694]
Step 4 of 4: branched-chain-amino-acid transaminase (EC 2.6.1.42). Genes: ilvE (D3878_21445, A0A3A3G5P7)
  L-isoleucine + 2-oxoglutarate = (S)-3-methyl-2-oxopentanoate + L-glutamate [RHEA:24801]
  L-leucine + 2-oxoglutarate = 4-methyl-2-oxopentanoate + L-glutamate [RHEA:18321]
  L-valine + 2-oxoglutarate = 3-methyl-2-oxobutanoate + L-glutamate [RHEA:24813]

Pathway: L-valine biosynthesis (amino-acid biosynthesis) in Noviherbaspirillum sedimenti.
